A KEGG organism pathway
Organism: Leptidea sinapis (Wood White) (Eukaryotes > Animals > Insects > Lepidoptera)
The steps and any description are KEGG's general ones. This genome's genes are matched to them by orthology.

Interactions and regulation (reference wiring, genes placed by orthology):
Sec13 binds Sec23/Sec24CD/Sec24AB and Sar1.
126979758 [PREB] activates Sar1.
Ero1L activates Pdi group (Pdi, CaBP1, wbl, 126976068 [TXNDC5]).
126975522 [BCAP31]/126979649 [BCAP31] binds the complex of l(1)G0320 group (l(1)G0320, SsRbeta, Tapdelta, 126975845 [SSR3]) + Sec61alpha group (Sec61alpha, Sec61beta, 126968660 [SEC61B], 126977106 [SEC61G]).
Svip inhibits Gint3 group (Gint3, p47, 126968024 [UBXN1_4], 126968310 [UBXN1_4]) and Npl4.
Svip binds TER94.
Gint3 group binds TER94.
Npl4 binds TER94 and Ufd1-like.
PEK activates eIF2alpha by phosphorylation.
eIF2alpha activates crc.
Ire1 activates Xbp1.
Ask1 activates hep.
hep activates bsk.

Genes:
Sec61alpha (126973106): protein transport protein Sec61 subunit alpha [K10956]
126968660: protein transport protein Sec61 subunit beta-like [K09481]
Sec61beta (126972888): protein transport protein Sec61 subunit beta-like [K09481]
126977106: protein transport protein Sec61 subunit gamma [K07342]
Trp1 (126972828): translocation protein SEC62 isoform X1 [K12275]
Sec63 (126969326): translocation protein SEC63 homolog [K09540]
126976399: dolichyl-diphosphooligosaccharide--protein glycosyltransferase subunit 1 [K12666]
OstDelta (126976375): dolichyl-diphosphooligosaccharide--protein glycosyltransferase subunit 2 [K12667]
Dad1 (126978024): dolichyl-diphosphooligosaccharide--protein glycosyltransferase subunit DAD1 [K12668]
Ost48 (126964620): dolichyl-diphosphooligosaccharide--protein glycosyltransferase 48 kDa subunit [K12670]
126978026: dolichyl-diphosphooligosaccharide--protein glycosyltransferase subunit 4 [K00730]
Stt3B (126972333): dolichyl-diphosphooligosaccharide--protein glycosyltransferase subunit STT3B isoform X1 [K07151; EC 2.4.99.18]
Stt3A (126979396): dolichyl-diphosphooligosaccharide--protein glycosyltransferase subunit STT3A [K07151; EC 2.4.99.18]
Ostgamma (126977022): tumor suppressor candidate 3 [K19478]
126979946: oligosaccharyltransferase complex subunit ostc-A [K26501]
kud (126974392): transmembrane protein 258 [K26502]
126969393: protein KRTCAP2 homolog [K28202]
GCS1 (126979609): mannosyl-oligosaccharide glucosidase [K01228; EC 3.2.1.106]
Grp170 (126966673): hypoxia up-regulated protein 1 [K09486]
Hsc70-3 (126964502): endoplasmic reticulum chaperone BiP [K09490; EC 5.6.1.10]
shv (126969054): dnaJ homolog shv [K09517]
126974941: uncharacterized protein F54F2.9 [K09521]
P58IPK (126979426): dnaJ homolog subfamily C member 3 [K09523]
126971768: dnaJ homolog subfamily C member 10-like [K09530; EC 1.8.4.-]
Gp93 (126972952): endoplasmin [K09487]
GCS2alpha (126976160): neutral alpha-glucosidase AB [K05546; EC 3.2.1.207]
GCS2beta (126965787): glucosidase 2 subunit beta [K08288]
Cnx99A (126975864): calnexin [K08054]
ERp57 (126977258): protein disulfide-isomerase A3 [K08056; EC 5.3.4.1]
Crt (126977038): calreticulin [K08057]
126968698: mannosyl-oligosaccharide alpha-1,2-mannosidase IA-like isoform X1 [K01230; EC 3.2.1.113]
alpha-Man-Ib (126978723): endoplasmic reticulum mannosyl-oligosaccharide 1,2-alpha-mannosidase isoform X1 [K23741; EC 3.2.1.209]
126979563: vesicular integral-membrane protein VIP36 [K10082]
ergic53 (126971389): protein ERGIC-53 [K10080]
126979758: prolactin regulatory element-binding protein [K14003]
Sar1 (126968219): GTP-binding protein SAR1b [K07953; EC 3.6.5.-]
Sec13 (126964873): protein SEC13 homolog [K14004]
Sec23 (126964859): protein transport protein Sec23A isoform X1 [K14006]
Sec24CD (126970129): protein transport protein Sec24C isoform X1 [K14007]
Sec24AB (126970231): protein transport protein Sec24A isoform X1 [K14007]
Uggt (126971255): UDP-glucose:glycoprotein glucosyltransferase isoform X1 [K11718; EC 2.4.1.-]
Edem1 (126970448): ER degradation-enhancing alpha-mannosidase-like protein 2 isoform X1 [K10085]
Edem2 (126978803): ER degradation-enhancing alpha-mannosidase-like protein 3 [K10086]
Pdi (126972459): protein disulfide-isomerase [K09580; EC 5.3.4.1]
CaBP1 (126976404): protein disulfide-isomerase A6 homolog [K09584; EC 5.3.4.1]
wbl (126967791): protein windbeutel [K09586]
126976068: thioredoxin domain-containing protein 5 homolog [K13984; EC 5.3.4.1]
Ero1L (126979888): ero1-like protein isoform X1 [K10950; EC 1.8.4.-]
126967995: endoplasmic reticulum lectin 1 isoform X1 [K14008]
l(1)G0320 (126965442): translocon-associated protein subunit alpha [K13249]
SsRbeta (126968752): translocon-associated protein subunit beta [K13250]
126975845: translocon-associated protein subunit gamma [K13251]
Tapdelta (126967415): translocon-associated protein subunit delta [K04571]
126975522: B-cell receptor-associated protein 31-like [K14009]
126979649: B-cell receptor-associated protein 31 [K14009]
TRAM (126966397): translocating chain-associated membrane protein 1 [K14010]
Der-1 (126969946): derlin-1 [K11519]
Der-2 (126976510): derlin-2 [K13989]
126968024: UBX domain-containing protein 1 [K24348]
126968310: UBX domain-containing protein 4 [K24348]
Gint3 (126967940): UBX domain-containing protein 6 [K14011]
p47 (126976374): NSFL1 cofactor p47 [K14012]
Svip (126975643): uncharacterized protein LOC126975643 isoform X1 [K14014]
TER94 (126977924): transitional endoplasmic reticulum ATPase TER94 [K13525]
Npl4 (126978999): nuclear protein localization protein 4 homolog [K14015]
Ufd1-like (126967135): ubiquitin fusion degradation protein 1 homolog isoform X1 [K14016]
126968880: heat shock protein 68-like [K03283]
126972721: major heat shock 70 kDa protein Ba-like [K03283]
126975187: heat shock protein 68-like [K03283]
126976127: heat shock protein 68-like [K03283]
Hsc70-4 (126976686): heat shock 70 kDa protein cognate 4 [K03283]
126977036: heat shock protein 68-like isoform X1 [K03283]
Droj2 (126976810): dnaJ homolog subfamily A member 1 [K09502]
DnaJ-1 (126972678): dnaJ homolog subfamily A member 2-like [K09503]
DnaJ-5 (126976273): dnaJ protein homolog 1 [K09507]
DnaJ-6 (126973441): dnaJ homolog subfamily B member 12 [K09518]
Csp (126965746): dnaJ homolog subfamily C member 5 [K09525]
Hsp83 (126979710): heat shock protein 83 [K04079]
Hsc70Cb (126969965): heat shock 70 kDa protein 4L isoform X1 [K09485]
126972196: BAG family molecular chaperone regulator 2 [K09556]
126967499: hsp70-binding protein 1-like isoform X1 [K09562]
126968739: protein lethal(2)essential for life-like [K09542]
126968757: protein lethal(2)essential for life-like [K09542]
126968758: protein lethal(2)essential for life-like [K09542]
126974789: protein lethal(2)essential for life-like [K09542]
Hsp20.1 (126974791): protein lethal(2)essential for life-like [K09542]
126976284: protein lethal(2)essential for life-like [K09542]
126976336: alpha-crystallin A chain-like [K09542]
l(2)efl (126977854): protein lethal(2)essential for life [K09542]
126979830: protein lethal(2)essential for life-like [K09542]
126980083: protein lethal(2)essential for life-like [K09542]
126980088: protein lethal(2)essential for life-like [K09542]
126980089: protein lethal(2)essential for life-like [K09542]
126980090: protein lethal(2)essential for life-like [K09542]
Yod1 (126964838): ubiquitin thioesterase OTU1 [K13719; EC 3.1.2.-]
Plap (126977055): phospholipase A-2-activating protein [K14018]
Rad23 (126965069): UV excision repair protein RAD23 homolog A [K10839]
Ubqn (126973134): ubiquilin-1 [K04523]
Pngl (126972075): peptide-N(4)-(N-acetyl-beta- glucosaminyl)asparagine amidase [K01456; EC 3.5.1.52]
Ube4B (126973764): ubiquitin conjugation factor E4 B [K10597; EC 2.3.2.27]
PEK (126975439): eukaryotic translation initiation factor 2-alpha kinase [K08860; EC 2.7.11.1]
eIF2alpha (126971008): eukaryotic translation initiation factor 2 subunit 1 [K03237]
crc (126970169): activating transcription factor of chaperone [K04374]
wfs1 (126976753): wolframin isoform X1 [K14020]
S1P (126978930): membrane-bound transcription factor site-1 protease isoform X1 [K08653; EC 3.4.21.112]
S2P (126974448): membrane-bound transcription factor site-2 protease [K07765; EC 3.4.24.85]
Xbp1 (126966042): X-box-binding protein 1 [K09027]
Ire1 (126969529): serine/threonine-protein kinase/endoribonuclease IRE1 [K08852; EC 2.7.11.1, 3.1.26.-]
Ask1 (126965508): mitogen-activated protein kinase kinase kinase 15 isoform X1 [K04426; EC 2.7.11.25]
hep (126964644): dual specificity mitogen-activated protein kinase kinase 7-like isoform X1 [K04431; EC 2.7.12.2]
bsk (126965302): stress-activated protein kinase JNK isoform X1 [K04440; EC 2.7.11.24]
126968616: E3 ubiquitin-protein ligase MARCHF6 [K10661; EC 2.3.2.27]
126964878: ubiquitin-conjugating enzyme E2 J1-like [K10578; EC 2.3.2.23]
126967970: ubiquitin-conjugating enzyme E2 J2-like [K04554; EC 2.3.2.23]
126974228: ubiquitin-conjugating enzyme E2 G1 isoform X1 [K10575; EC 2.3.2.23]
Ubc7 (126978304): ubiquitin-conjugating enzyme E2 G2 [K04555; EC 2.3.2.23]
sip3 (126972535): E3 ubiquitin-protein ligase synoviolin [K10601; EC 2.3.2.27]
126965801: E3 ubiquitin-protein ligase RNF185-like isoform X1 [K10666; EC 2.3.2.27]
Hrd3 (126964917): protein sel-1 homolog 1 isoform X1 [K14026]
126977961: E3 ubiquitin-protein ligase AMFR-like isoform X1 [K10636; EC 2.3.2.36]
STUB1 (126978638): E3 ubiquitin-protein ligase CHIP [K09561; EC 2.3.2.27]
eff (126965533): ubiquitin-conjugating enzyme E2-17 kDa [K06689; EC 2.3.2.23]
Roc1a (126973728): RING-box protein 1A [K03868; EC 2.3.2.32]
Cul1 (126971360): cullin-1 [K03347]
SkpA (126973724): S-phase kinase-associated protein 1 [K03094]

Compounds on the reference map, across all species:
Calcium cation; (Glc)3 (GlcNAc)2 (Man)9 (Asn)1; (Glc)1 (GlcNAc)2 (Man)9 (Asn)1; (GlcNAc)2 (Man)9 (Asn)1; (GlcNAc)2 (Man)5 (Asn)1; (GlcNAc)2 (Man)8 (Asn)1

The pathway described above: Protein processing in endoplasmic reticulum - Leptidea sinapis (Wood White)
KEGG pathway lsin04141
Class: Genetic Information Processing > Folding, sorting and degradation

The endoplasmic reticulum (ER) is a subcellular organelle where proteins are folded with the help of lumenal chaperones. Newly synthesized peptides enter the ER via the sec61 pore and are glycosylated. Correctly folded proteins are packaged into transport vesicles that shuttle them to the Golgi complex. Misfolded proteins are retained within the ER lumen in complex with molecular chaperones. Proteins that are terminally misfolded bind to BiP and are directed toward degradation through the proteasome in a process called ER-associated degradation (ERAD). Accumulation of misfolded proteins in the ER causes ER stress and activates a signaling pathway called the unfolded protein response (UPR). In certain severe situations, however, the protective mechanisms activated by the UPR are not sufficient to restore normal ER function and cells die by apoptosis.

Related pathways:
N-Glycan biosynthesis; Proteasome; Protein export
